Organism: Jiella pacifica. Proteins placed by automatic annotation (unreviewed entries).

Sub-pathway: D-ribose 5-phosphate from beta-D-ribopyranose
Step 2 of 2: ribokinase (EC 2.7.1.15). Genes: rbsK (GTK09_15015, A0A6N9T2Z2)
  D-ribose + ATP = D-ribose 5-phosphate + ADP + H(+) [RHEA:13697]

Pathway: D-ribose degradation (carbohydrate metabolism) in Jiella pacifica.
